Campylobacter jejuni CJ088CC52

Carbohydrate-active enzymes of this genome, by CAZy family (locus or protein name [GenBank protein]).
Taxonomy ID: 197
Lineage: cellular organisms; Bacteria; Pseudomonadati; Campylobacterota; Epsilonproteobacteria; Campylobacterales; Campylobacteraceae; Campylobacter
Glycoside Hydrolases (GH) in 3 proteins; GlycosylTransferases (GT) in 23 proteins; Carbohydrate Esterases (CE) in 1 proteins; Carbohydrate-Binding Modules (CBM) in 2 proteins

GH23
  AEI15_03900 [AXL37829.1]
GH23+CBM50
  AEI15_02990 [AXL36827.1]
GHnc
  AEI15_07160 [AXL37598.1]
GT2
  AEI15_05345 [AXL37254.1]
  AEI15_05355 [AXL37256.1]
  AEI15_05365 [AXL37258.1]
  AEI15_05305 [AXL37247.1]
  AEI15_05350 [AXL37255.1]
GT2+GT2
  AEI15_05340 [AXL37253.1]
GT4
  AEI15_05310 [AXL37835.1]
  AEI15_05290 [AXL37244.1]
  AEI15_05300 [AXL37246.1]
GT9
  AEI15_05330 [AXL37251.1]
  AEI15_05370 [AXL37259.1]
GT19
  AEI15_01215 [AXL36497.1]
GT25
  AEI15_05375 [AXL37260.1]
GT28
  AEI15_04870 [AXL37164.1]
GT30
  AEI15_03285 [AXL36877.1]
GT32
  AEI15_05360 [AXL37257.1]
GT51
  AEI15_02320 [AXL36703.1]
GT66
  AEI15_05295 [AXL37245.1]
GT107+GT107
  AEI15_06650 [AXL37500.1]
GT119
  AEI15_06030 [AXL37386.1]
  AEI15_04865 [AXL37163.1]
GTnc
  AEI15_06730 [AXL37515.1]
  AEI15_06180 [AXL37412.1]
CE11
  AEI15_01040 [AXL36466.1]
CBM47
  AEI15_08345 [AXL37809.1]